LPS lipid A biosynthesis in Streptococcus massiliensis

Class: Bacterial outer membrane biogenesis. Proteins placed by automatic annotation (unreviewed entries).

Member: glucosamine-1-phosphate N-acetyltransferase (EC 2.3.1.157); UDP-N-acetylglucosamine diphosphorylase (EC 2.7.7.23). Genes: glmU (NCTC13765_01968, A0A380KZM4)
  alpha-D-glucosamine 1-phosphate + acetyl-CoA = N-acetyl-alpha-D-glucosamine 1-phosphate + CoA + H(+) [RHEA:13725]
  N-acetyl-alpha-D-glucosamine 1-phosphate + UTP + H(+) = UDP-N-acetyl-alpha-D-glucosamine + diphosphate [RHEA:13509]
